Glycine, serine, alanine, and threonine metabolism in Vibrio tasmaniensis LGP32
Subsystem of EMBL GEMs Vibrio tasmaniensis LGP32, a genome-scale metabolic model of Vibrio tasmaniensis LGP32. It holds 3 reactions and 4 genes.
The model file names no subsystems; reactions are grouped by the subsystem or pathway that their identifiers have in BiGG, VMH, KEGG or MetaCyc, so a group may be only a fragment of its pathway.

1. Glycine C acetyltransferase  irreversible, EC 2.3.1.37
   L-2-Amino-3-oxobutanoate + CoA → Acetyl-CoA + Glycine  (cytosol)
   Genes: WP_012600389.1

2. L-allo-Threonine Aldolase, EC 4.1.2.5
   L-Allo-threonine → Acetaldehyde + Glycine  (cytosol)
   Genes: WP_009845431.1 or WP_012600394.1 or WP_012604617.1

3. Threonine aldolase, EC 4.1.2.5
   L-Threonine → Acetaldehyde + Glycine  (cytosol)
   Genes: WP_009845431.1 or WP_012600394.1 or WP_012604617.1